AGORA2 Lactococcus lactis subsp cremoris NZ9000: Lysine metabolism
Organism: Lactococcus lactis subsp cremoris NZ9000
7 reactions and 7 genes.
Reactions are grouped by the subsystem they have in other AGORA2 strains.

reaction | equation | compartment | EC | gene rule | PMID
4HTHDS: 4-hydroxy-tetrahydrodipicolinate synthase | L-Aspartate 4-semialdehyde + Pyruvate ⇌ 4-hydroxy-tetrahydrodipicolinate + H2O + H+ | cytoplasm | - | 746361.3.897.peg | -
4HTHDR: 4-hydroxy-tetrahydrodipicolinate reductase | 4-hydroxy-tetrahydrodipicolinate + H+ + NADH ⇌ H2O + NAD+ + 2,3,4,5-Tetrahydrodipicolinate | cytoplasm | - | 746361.3.966.peg | -
26DAPLLATi: L,L-diaminopimelate aminotransferase (irreversible) | L-glutamate + H2O + H+ + 2,3,4,5-Tetrahydrodipicolinate → LL-2,6-Diaminoheptanedioate + 2-Oxoglutarate | cytoplasm | - | 746361.3.297.peg | -
ACEDIPIT: Acetyl-L,L-diaminopimelate aminotransferase | 2-Oxoglutarate + N6-Acetyl-LL-2,6-diaminoheptanedioate ⇌ N Acetyl L 2 amino 6 oxopimelate + L-glutamate | cytoplasm | 2.6.1.- | 746361.3.298.peg | -
L2A6OD2s: 2,3,4,5-Tetrahydrodipicolinate conversion to L-2-Amino-6-oxopimelate (spontaneous) | H2O + H+ + 2,3,4,5-Tetrahydrodipicolinate → L-2-Amino-6-oxopimelate | cytoplasm | - | - | -
DAPDAi: N-acetyl-L,L-diaminopimelate deacetylase irreversible | H2O + N6-Acetyl-LL-2,6-diaminoheptanedioate → LL-2,6-Diaminoheptanedioate + Acetate | cytoplasm | - | LLNZ_RS01520 | -
DAPDC: diaminopimelate decarboxylase | meso-2,6-Diaminoheptanedioate + H+ → CO2 + L-lysine | cytoplasm | 4.1.1.20 | 746361.3.2557_21.peg or 746361.3.398_21.peg | -

Genes: 746361.3.297.peg, 746361.3.966.peg, 746361.3.897.peg, 746361.3.298.peg, LLNZ_RS01520, 746361.3.2557_21.peg, 746361.3.398_21.peg